Thiamine diphosphate biosynthesis in Bifidobacterium mongoliense DSM 21395

Class: Cofactor biosynthesis. Proteins placed by automatic annotation (unreviewed entries).

Sub-pathway: 4-amino-2-methyl-5-diphosphomethylpyrimidine from 5-amino-1-(5-phospho-D-ribosyl)imidazole
Step 2 of 3: hydroxymethylpyrimidine kinase (EC 2.7.1.49); phosphooxymethylpyrimidine kinase (EC 2.7.4.7). Genes: BMON_1333 (A0A087BUU1), BMON_1334 (A0A087BUU2)
  4-amino-5-hydroxymethyl-2-methylpyrimidine + ATP = 4-amino-2-methyl-5-(phosphooxymethyl)pyrimidine + ADP + H(+) [RHEA:23096]
  4-amino-2-methyl-5-(phosphooxymethyl)pyrimidine + ATP = 4-amino-2-methyl-5-(diphosphooxymethyl)pyrimidine + ADP [RHEA:19893]

Sub-pathway: 4-methyl-5-(2-phosphoethyl)-thiazole from 5-(2-hydroxyethyl)-4-methylthiazole
Step 1 of 1: hydroxyethylthiazole kinase (EC 2.7.1.50). Genes: thiM (BMON_1336, A0A087BUU4)
  5-(2-hydroxyethyl)-4-methylthiazole + ATP = 4-methyl-5-(2-phosphooxyethyl)-thiazole + ADP + H(+) [RHEA:24212]

Not placed at a step:
Member: phosphomethylpyrimidine synthase (EC 4.1.99.17); thiamine phosphate synthase (EC 2.5.1.3). Genes: thiC (BMON_1335, A0A087BUU3)
  5-amino-1-(5-phospho-beta-D-ribosyl)imidazole + S-adenosyl-L-methionine = 4-amino-2-methyl-5-(phosphooxymethyl)pyrimidine + CO + 5'-deoxyadenosine + formate + L-methionine + 3 H(+) [RHEA:24840]
  2-(2-carboxy-4-methylthiazol-5-yl)ethyl phosphate + 4-amino-2-methyl-5-(diphosphooxymethyl)pyrimidine + 2 H(+) = thiamine phosphate + CO2 + diphosphate [RHEA:47848]
  2-[(2R,5Z)-2-carboxy-4-methylthiazol-5(2H)-ylidene]ethyl phosphate + 4-amino-2-methyl-5-(diphosphooxymethyl)pyrimidine + 2 H(+) = thiamine phosphate + CO2 + diphosphate [RHEA:47844]
  4-methyl-5-(2-phosphooxyethyl)-thiazole + 4-amino-2-methyl-5-(diphosphooxymethyl)pyrimidine + H(+) = thiamine phosphate + diphosphate [RHEA:22328]
